Organism: Sequoiadendron giganteum
Source: MapMan bin assignment (PLAZA 5.0)

Genes assigned to this bin (1):
- SEGI_21744

MapMan bin: RNA processing > ribonuclease activities > RNA-dependent RNase P complex > component RPP21
Identifier: 16.6.3.7
Parent bin: RNA processing > ribonuclease activities > RNA-dependent RNase P complex
